Glycogen biosynthesis in Caballeronia temeraria

Class: Glycan biosynthesis. Proteins placed by automatic annotation (unreviewed entries).

Member: glucose-1-phosphate adenylyltransferase (EC 2.7.7.27). Genes: glgC (AWB76_04625, A0A158BV24)
  alpha-D-glucose 1-phosphate + ATP + H(+) = ADP-alpha-D-glucose + diphosphate [RHEA:12120]
Member: starch synthase (EC 2.4.1.21). Genes: glgA (AWB76_04624, A0A158BSL9)
  [(1->4)-alpha-D-glucosyl](n) + ADP-alpha-D-glucose = [(1->4)-alpha-D-glucosyl](n+1) + ADP + H(+) [RHEA:18189]
Other members. Genes: glgB (AWB76_02209, A0A158AEZ6)
